Fluorobenzoate degradation - Zobellella denitrificans
KEGG pathway zdf00364
Organism: Zobellella denitrificans (Prokaryotes > Bacteria > other Gammaproteobacteria > Zobellella)
Genes are placed on KEGG's reference pathway by orthology. The organism may not use every step.
Class: Metabolism > Xenobiotics biodegradation and metabolism

Reactions
  2-Fluorobenzoate => 2-Fluorocyclohexadiene-cis,cis-1,2-diol-1-carboxylate. 2-Fluorobenzoate + NADH + H+ + Oxygen <=> 2-Fluorocyclohexadiene-cis,cis-1,2-diol-1-carboxylate + NAD+ (R08100, EC 1.14.12.10). Catalysed by benzoate/toluate 1,2-dioxygenase subunit alpha: AN401_00180; benzoate/toluate 1,2-dioxygenase subunit beta: AN401_00175; benzoate/toluate 1,2-dioxygenase reductase component: AN401_00170.
  2-Fluorobenzoate => 6-Fluorocyclohexadiene-cis,cis-1,2-diol-1-carboxylate. 2-Fluorobenzoate + NADH + H+ + Oxygen <=> 6-Fluorocyclohexadiene-cis,cis-1,2-diol-1-carboxylate + NAD+ (R08101, EC 1.14.12.10). Catalysed by benzoate/toluate 1,2-dioxygenase subunit alpha: AN401_00180; benzoate/toluate 1,2-dioxygenase subunit beta: AN401_00175; benzoate/toluate 1,2-dioxygenase reductase component: AN401_00170.
  3-Fluorocatechol => 2-Fluoro-cis,cis-muconate. 3-Fluorocatechol + Oxygen <=> 2-Fluoro-cis,cis-muconate (R08114, EC 1.13.11.1). Catalysed by catechol 1,2-dioxygenase: AN401_00185.
  4-Fluorocatechol => 3-Fluoro-cis,cis-muconate. 4-Fluorocatechol + Oxygen <=> 3-Fluoro-cis,cis-muconate (R08115, EC 1.13.11.1). Catalysed by catechol 1,2-dioxygenase: AN401_00185.
  3-Fluoro-cis,cis-muconate <=> 4-Fluoromuconolactone (R08116, EC 5.5.1.1). Catalysed by muconate cycloisomerase: AN401_00195.
  3-Fluorobenzoate => 3-Fluorocyclohexadiene-cis,cis-1,2-diol-1-carboxylate. 3-Fluorobenzoate + NADH + Oxygen + H+ <=> 3-Fluorocyclohexadiene-cis,cis-1,2-diol-1-carboxylate + NAD+ (R08108, EC 1.14.12.10). Catalysed by benzoate/toluate 1,2-dioxygenase subunit alpha: AN401_00180; benzoate/toluate 1,2-dioxygenase subunit beta: AN401_00175; benzoate/toluate 1,2-dioxygenase reductase component: AN401_00170.
  3-Fluorocyclohexadiene-cis,cis-1,2-diol-1-carboxylate => 3-Fluorocatechol. 3-Fluorocyclohexadiene-cis,cis-1,2-diol-1-carboxylate + NAD+ <=> 3-Fluorocatechol + NADH + CO2 + H+ (R08111, EC 1.3.1.25). Catalysed by dihydroxycyclohexadiene carboxylate dehydrogenase: benD (AN401_00165).
  3-Fluorobenzoate => 5-Fluorocyclohexadiene-cis,cis-1,2-diol-1-carboxylate. 3-Fluorobenzoate + NADH + H+ + Oxygen <=> 5-Fluorocyclohexadiene-cis,cis-1,2-diol-1-carboxylate + NAD+ (R08109, EC 1.14.12.10). Catalysed by benzoate/toluate 1,2-dioxygenase subunit alpha: AN401_00180; benzoate/toluate 1,2-dioxygenase subunit beta: AN401_00175; benzoate/toluate 1,2-dioxygenase reductase component: AN401_00170.
  5-Fluorocyclohexadiene-cis,cis-1,2-diol-1-carboxylate => 4-Fluorocatechol. 5-Fluorocyclohexadiene-cis,cis-1,2-diol-1-carboxylate + NAD+ <=> 4-Fluorocatechol + NADH + CO2 + H+ (R08112, EC 1.3.1.25). Catalysed by dihydroxycyclohexadiene carboxylate dehydrogenase: benD.
  4-Fluorobenzoate => 4-Fluorocyclohexadiene-cis,cis-1,2-diol-1-carboxylate. 4-Fluorobenzoate + NADH + H+ + Oxygen <=> 4-Fluorocyclohexadiene-cis,cis-1,2-diol-1-carboxylate + NAD+ (R08110, EC 1.14.12.10). Catalysed by benzoate/toluate 1,2-dioxygenase subunit alpha: AN401_00180; benzoate/toluate 1,2-dioxygenase subunit beta: AN401_00175; benzoate/toluate 1,2-dioxygenase reductase component: AN401_00170.
  4-Fluorocyclohexadiene-cis,cis-1,2-diol-1-carboxylate => 4-Fluorocatechol. 4-Fluorocyclohexadiene-cis,cis-1,2-diol-1-carboxylate + NAD+ <=> 4-Fluorocatechol + NADH + CO2 + H+ (R08113, EC 1.3.1.25). Catalysed by dihydroxycyclohexadiene carboxylate dehydrogenase: benD.
